Betaine biosynthesis via choline pathway in Tangfeifania diversioriginum

Class: Amine and polyamine biosynthesis. Proteins placed by automatic annotation (unreviewed entries).

Sub-pathway: betaine aldehyde from choline (cytochrome c reductase route)
Step 1 of 1: choline dehydrogenase (EC 1.1.99.1). Genes: SAMN05444280_10246 (A0A1M6B0Y7)
  choline + A = betaine aldehyde + AH2 [RHEA:17433]
